UMP biosynthesis via salvage pathway in Xylanimonas cellulosilytica DSM 15894

Class: Pyrimidine metabolism. Proteins placed by automatic annotation (unreviewed entries).

Sub-pathway: UMP from uracil
Step 1 of 1: uracil phosphoribosyltransferase (EC 2.4.2.9). Genes: upp (Xcel_0207, D1BUK5)
  UMP + diphosphate = 5-phospho-alpha-D-ribose 1-diphosphate + uracil [RHEA:13017]
